Amino acid metabolism > biosynthesis > glutamate family > glutamate-derived amino acids
Fragaria vesca, MapMan bin assignment (PLAZA 5.0)

Identifier: 4.1.1.1
Parent bin: Amino acid metabolism > biosynthesis > glutamate family
Child terms with annotated genes: Amino acid metabolism > biosynthesis > glutamate family > glutamate-derived amino acids > ornithine (9); Amino acid metabolism > biosynthesis > glutamate family > glutamate-derived amino acids > arginine (9); Amino acid metabolism > biosynthesis > glutamate family > glutamate-derived amino acids > gamma-aminobutyrate (GABA) (3); Amino acid metabolism > biosynthesis > glutamate family > glutamate-derived amino acids > proline (7)

Amino acid metabolism > biosynthesis > glutamate family > glutamate-derived amino acids > ornithine (9):
FvH4_1g17820, FvH4_2g07021, FvH4_2g30500, FvH4_3g15500, FvH4_5g21890, FvH4_6g14300, FvH4_6g29020, FvH4_7g16532, FvH4_7g16533

Amino acid metabolism > biosynthesis > glutamate family > glutamate-derived amino acids > arginine (9):
FvH4_1g25660, FvH4_2g39540, FvH4_3g43670, FvH4_5g06920, FvH4_5g06980, FvH4_5g07910, FvH4_5g29030, FvH4_5g30030, FvH4_5g34710

Amino acid metabolism > biosynthesis > glutamate family > glutamate-derived amino acids > gamma-aminobutyrate (GABA) (3):
- FvH4_1g30330
- FvH4_4g35930
- FvH4_5g18010

Amino acid metabolism > biosynthesis > glutamate family > glutamate-derived amino acids > proline (7):
FvH4_7g21760, FvH4_6g12980, FvH4_7g06312, FvH4_7g06311, FvH4_3g05240, FvH4_6g25150, FvH4_7g23420
